EMBL GEMs Oceanobacillus oncorhynchi Oc5: Methionine Metabolism
Organism: Oceanobacillus oncorhynchi Oc5
23 reactions and 14 genes.
The model file names no subsystems; reactions are grouped by the subsystem or pathway that their identifiers have in BiGG, VMH, KEGG or MetaCyc, so a group may be only a fragment of its pathway.

reaction | equation | compartment | EC | gene rule | PMID
Homoserine O trans acetylase | Acetyl-CoA + L-Homoserine ⇌ Coenzyme A + O Acetyl L homoserine | cytosol | 2.3.1.31 | WP_042529319.1 | -
O acetylhomoserine  thiol  lyase | Hydrogen sulfide + O Acetyl L homoserine → Acetate + H+ + L-Homocysteine | cytosol | 2.5.1.49 | WP_042529319.1 | -
Adenosylhomocysteinase | S-Adenosyl-L-homocysteine + H2O ⇌ Adenosine + L-Homocysteine | cytosol | 3.3.1.1 | - | -
Homocysteine S-methyltransferase | S-Adenosyl-L-methionine + L-Homocysteine → S-Adenosyl-L-homocysteine + H+ + L-Methionine | cytosol | 2.1.1.10 | WP_042531574.1 | -
S-adenosylhomocysteine nucleosidase | S-Adenosyl-L-homocysteine + H2O → Adenine + S-Ribosyl-L-homocysteine | cytosol | 3.2.2.9 | WP_042534310.1 | -
S-ribosylhomocysteine cleavage enzyme | S-Ribosyl-L-homocysteine → 4,5-dihydroxy-2,3-pentanedione + L-Homocysteine | cytosol | 4.4.1.21 | WP_042533784.1 | -
4,5-dihydroxy-2,3-pentanedione cyclization (spontaneous) | 4,5-dihydroxy-2,3-pentanedione → (2R,4S)-2-methyl-2,4-dihydroxydihydrofuran-3-one | cytosol | - | none (spontaneous) | -
(2R,4S)-2-methyl-2,3,3,4-tetrahydroxytetrahydrofuran synthesis (spontaneous) | H2O + (2R,4S)-2-methyl-2,4-dihydroxydihydrofuran-3-one → (2R,4S)-2-methyl-2,3,3,4-tetrahydroxytetrahydrofuran | cytosol | - | none (spontaneous) | -
Methionine synthase | 5-Methyltetrahydrofolate + L-Homocysteine → H+ + L-Methionine + 5,6,7,8-Tetrahydrofolate | cytosol | 2.1.1.13 | WP_042531808.1 or WP_042531813.1 or WP_042532095.1 | -
Methionine adenosyltransferase | ATP + H2O + L-Methionine → S-Adenosyl-L-methionine + Phosphate + Diphosphate | cytosol | 2.5.1.6 | WP_042530704.1 | -
Methionine g lyase | H2O + L-Methionine → 2-Oxobutanoate + Ammonium + Methanethiol | cytosol | 4.4.1.11 | WP_042529323.1 | -
Methionine oxidation (spontaneous) | Hydrogen peroxide + L-Methionine → H2O + L-Methionine Sulfoxide | cytosol | - | none (spontaneous) | -
L-methionine-S-oxide reductase | L-Methionine Sulfoxide + Reduced thioredoxin → H2O + L-Methionine + Oxidized thioredoxin | cytosol | 1.8.4.14 | WP_042532121.1 | -
Methionine oxidation 2 (spontaneous) | Hydrogen peroxide + L-Methionine → H2O + L-methionine-R-sulfoxide | cytosol | - | none (spontaneous) | -
L-methionine-R-sulfoxide reductase | L-methionine-R-sulfoxide + Reduced thioredoxin → H2O + L-Methionine + Oxidized thioredoxin | cytosol | 1.8.4.14 | WP_042532121.1 | -
METS | 5-Methyltetrahydrofolate + L-Homocysteine → L-Methionine + 5,6,7,8-Tetrahydrofolate | cytosol | 2.1.1.13 | WP_042531813.1 or WP_042532095.1 | -
Homoserine O-succinyltransferase | L-Homoserine + Succinyl-CoA → Coenzyme A + O-Succinyl-L-homoserine | cytosol | 2.3.1.46 | WP_042532005.1 | -
O-succinylhomoserine lyase (L-cysteine) | L-Cysteine + O-Succinyl-L-homoserine → L-Cystathionine + H+ + Succinate | cytosol | 2.5.1.48 | WP_042529319.1 or WP_042532638.1 | -
Cystathionine g lyase | L-Cystathionine + H2O → 2-Oxobutanoate + L-Cysteine + Ammonium | cytosol | 4.4.1.1 | WP_042529323.1 or WP_042532638.1 | -
Cystathionine b-lyase | L-Cystathionine + H2O → L-Homocysteine + Ammonium + Pyruvate | cytosol | 4.4.1.8 | WP_042530669.1 | -
O succinylhomoserine lyase  H2S | Hydrogen sulfide + O-Succinyl-L-homoserine → L-Homocysteine + Succinate | cytosol | 2.5.1.-, 2.5.1.48 | WP_042534535.1 | -
O-succinylhomoserine lyase (H2S) | Hydrogen sulfide + O-Succinyl-L-homoserine → H+ + L-Homocysteine + Succinate | cytosol | 2.5.1.48 | WP_042529319.1 or WP_042532638.1 | -
O succinylhomoserine lyase  elimination   reversible | H2O + O-Succinyl-L-homoserine → 2-Oxobutanoate + H+ + Ammonium + Succinate | cytosol | 4.2.99.9 | WP_042532638.1 or WP_042534535.1 | -